Gluconeogenesis in Streptococcus halitosis

Class: Carbohydrate biosynthesis. Proteins placed by automatic annotation (unreviewed entries).

Member: glucose-6-phosphate isomerase (EC 5.3.1.9). Genes: pgi (DB729_008610, A0A3R8LUF4)
  alpha-D-glucose 6-phosphate = beta-D-fructose 6-phosphate [RHEA:11816]
Member: triose-phosphate isomerase (EC 5.3.1.1). Genes: tpiA (DB729_001020, A0A426FVY7)
  D-glyceraldehyde 3-phosphate = dihydroxyacetone phosphate [RHEA:18585]
Member: L-serine ammonia-lyase (EC 4.3.1.17). Genes: sdaAB (DB729_002985, A0A3R8LSN7)
  L-serine = pyruvate + NH4(+) [RHEA:19169]
